L-proline biosynthesis in Dethiosulfovibrio salsuginis

Class: Amino-acid biosynthesis. Proteins placed by automatic annotation (unreviewed entries).

Sub-pathway: L-glutamate 5-semialdehyde from L-glutamate
Step 1 of 2: glutamate 5-kinase (EC 2.7.2.11). Genes: proB (SAMN06275492_10446, A0A1X7IQG8)
  L-glutamate + ATP = L-glutamyl 5-phosphate + ADP [RHEA:14877]
Step 2 of 2: glutamate-5-semialdehyde dehydrogenase (EC 1.2.1.41). Genes: proA (SAMN06275492_10447, A0A1X7IRA9)
  L-glutamate 5-semialdehyde + phosphate + NADP(+) = L-glutamyl 5-phosphate + NADPH + H(+) [RHEA:19541]

Sub-pathway: L-proline from L-glutamate 5-semialdehyde
Step 1 of 1: pyrroline-5-carboxylate reductase (EC 1.5.1.2). Genes: proC (SAMN06275492_101195, A0A1X7I8J7)
  L-proline + NADP(+) = (S)-1-pyrroline-5-carboxylate + NADPH + 2 H(+) [RHEA:14109]
  L-proline + NAD(+) = (S)-1-pyrroline-5-carboxylate + NADH + 2 H(+) [RHEA:14105]
